A KEGG organism pathway
Organism: Acetobacter senegalensis (Prokaryotes > Bacteria > Alphaproteobacteria > Acetobacter)
Derived from the reference map by orthology, which does not show that the pathway is active here.

Reaction sequence 1
Step 1: L-Glutamate => N-Acetyl-L-glutamate. Acetyl-CoA + L-Glutamate <=> CoA + N-Acetyl-L-glutamate (R00259, EC 2.3.1.1). Catalysed by glutamate N-acetyltransferase / amino-acid N-acetyltransferase: argJ (ASN_1690).
Step 2: N-Acetyl-L-glutamate => N-Acetyl-L-glutamate 5-phosphate. ATP + N-Acetyl-L-glutamate <=> ADP + N-Acetyl-L-glutamate 5-phosphate (R02649, EC 2.7.2.8). Catalysed by acetylglutamate kinase: argB (ASN_2873).
Step 3: N-Acetyl-L-glutamate 5-phosphate => N-Acetyl-L-glutamate 5-semialdehyde. N-Acetyl-L-glutamate 5-semialdehyde + Orthophosphate + NADP+ <=> N-Acetyl-L-glutamate 5-phosphate + NADPH + H+ (R03443, EC 1.2.1.38). Catalysed by N-acetyl-gamma-glutamyl-phosphate reductase: argC (ASN_1929).
Step 4: N-Acetyl-L-glutamate 5-semialdehyde => N-Acetylornithine. N-Acetylornithine + 2-Oxoglutarate <=> N-Acetyl-L-glutamate 5-semialdehyde + L-Glutamate (R02283, EC 2.6.1.11). Catalysed by acetylornithine/N-succinyldiaminopimelate aminotransferase: argD (ASN_422).
Step 5: N-Acetylornithine => L-Ornithine. N-Acetylornithine + H2O <=> Acetate + L-Ornithine (R00669, EC 3.5.1.16). Catalysed by acetylornithine deacetylase: argE (ASN_1299). Alternatively: N-Acetylornithine + L-Glutamate <=> L-Ornithine + N-Acetyl-L-glutamate (R02282, EC 2.3.1.35). Catalysed by glutamate N-acetyltransferase / amino-acid N-acetyltransferase: argJ.

Reaction sequence 2
Step 1: Carbamoyl phosphate + L-Ornithine => L-Citrulline. Carbamoyl phosphate + L-Ornithine <=> Orthophosphate + L-Citrulline (R01398, EC 2.1.3.3). Catalysed by ornithine carbamoyltransferase: argF (ASN_423).
Step 2: L-Citrulline + L-Aspartate => N-(L-Arginino)succinate. ATP + L-Citrulline + L-Aspartate <=> AMP + Diphosphate + N-(L-Arginino)succinate (R01954, EC 6.3.4.5). Catalysed by argininosuccinate synthase: argG (ASN_3363).
Step 3: N-(L-Arginino)succinate => L-Arginine + Fumarate. N-(L-Arginino)succinate <=> Fumarate + L-Arginine (R01086, EC 4.3.2.1). Catalysed by argininosuccinate lyase: argH (ASN_308).

Reaction sequence 3 (genes listed for only part of it)
Step 1: Ammonia => L-Glutamine. ATP + L-Glutamate + Ammonia <=> ADP + Orthophosphate + L-Glutamine (R00253, EC 6.3.1.2). Catalysed by glutamine synthetase: glnA (ASN_2831).
Step 2: L-Glutamine => Carbamoyl phosphate. 2 ATP + L-Glutamine + HCO3- + H2O <=> 2 ADP + Orthophosphate + L-Glutamate + Carbamoyl phosphate (R00575, EC 6.3.5.5). Catalysed by carbamoyl-phosphate synthase large subunit: carB (ASN_168); carbamoyl-phosphate synthase small subunit: carA (ASN_166).
Step 3: Carbamoyl phosphate => L-Citrulline. Reaction R01398 (argF), as in step 1 of reaction sequence 2.
Step 4: L-Citrulline => N-(L-Arginino)succinate. Reaction R01954 (argG), as in step 2 of reaction sequence 2.
Step 5: N-(L-Arginino)succinate => L-Arginine. Reaction R01086 (argH), as in step 3 of reaction sequence 2.
Step 6: L-Arginine => CO2 + Ammonia. Reaction R13308. No gene is listed for this step.

Further reactions
  N-Acetyl-L-citrulline => L-Citrulline. N-Acetyl-L-citrulline + H2O <=> Acetate + L-Citrulline (R09107, EC 3.5.1.16). Catalysed by acetylornithine deacetylase: argE.
  L-Glutamine => Ammonia. L-Glutamine + H2O <=> L-Glutamate + Ammonia (R00256, EC 3.5.1.2, 6.3.5.5). Catalysed by carbamoyl-phosphate synthase large subunit: carB; carbamoyl-phosphate synthase small subunit: carA; phosphoribosylformylglycinamidine synthase subunit PurQ / glutaminase: purQ (ASN_3647).
  Urea <=> Urea-1-carboxylate. ATP + Urea + HCO3- <=> ADP + Orthophosphate + Urea-1-carboxylate (R00774, EC 6.3.4.6). Catalysed by urea/guanidine carboxylase: uahA (ASN_561).
  Urea-1-carboxylate => CO2. Urea-1-carboxylate + H2O <=> 2 CO2 + 2 Ammonia (R00005, EC 3.5.1.54). Catalysed by allophanate hydrolase: atzF (ASN_560).
  2-Oxoglutarate => L-Glutamate. L-Aspartate + 2-Oxoglutarate <=> Oxaloacetate + L-Glutamate (R00355, EC 2.6.1.1). Catalysed by aspartate aminotransferase: aatA (ASN_689), aatA (ASN_690), aatA (ASN_3275); aspartate aminotransferase: tatA (ASN_1331).

The pathway described above: Arginine biosynthesis - Acetobacter senegalensis
KEGG pathway asz00220
Class: Metabolism > Amino acid metabolism

Modules complete in this genome
  Ornithine biosynthesis, glutamate => ornithine (M00028)
  Arginine biosynthesis, ornithine => arginine (M00844)
